Pyridoxal 5'-phosphate salvage in Pontibacter akesuensis

Class: Cofactor metabolism. Proteins placed by automatic annotation (unreviewed entries).

Sub-pathway: pyridoxal 5'-phosphate from pyridoxine 5'-phosphate
Step 1 of 1: pyridoxal 5'-phosphate synthase (EC 1.4.3.5). Genes: pdxH (SAMN04487941_0694, A0A1I7G446)
  pyridoxine 5'-phosphate + O2 = pyridoxal 5'-phosphate + H2O2 [RHEA:15149]
  pyridoxamine 5'-phosphate + O2 + H2O = pyridoxal 5'-phosphate + H2O2 + NH4(+) [RHEA:15817]
